Selenocysteinyl-tRNA(Sec) biosynthesis in Aedes aegypti

Class: Aminoacyl-tRNA biosynthesis. Proteins placed by automatic annotation (unreviewed entries).

Sub-pathway: selenocysteinyl-tRNA(Sec) from L-seryl-tRNA(Sec) (archaeal/eukaryal route)
Step 2 of 2: O-phospho-L-seryl-tRNA(Sec):L-selenocysteinyl-tRNA synthase (EC 2.9.1.2). Genes: 5564663 (A0A1S4F7L5)
  O-phospho-L-seryl-tRNA(Sec) + selenophosphate + H2O = L-selenocysteinyl-tRNA(Sec) + 2 phosphate [RHEA:25041]
